Organism: Lobosporangium transversale. Proteins placed by automatic annotation (unreviewed entries).

Sub-pathway: UDP-alpha-D-xylose from UDP-alpha-D-glucuronate
Step 1 of 1: UDP-glucuronate decarboxylase (EC 4.1.1.35). Genes: BCR41DRAFT_354768 (A0A1Y2GMY7)
  UDP-alpha-D-glucuronate + H(+) = UDP-alpha-D-xylose + CO2 [RHEA:23916]

Pathway: UDP-alpha-D-xylose biosynthesis (nucleotide-sugar biosynthesis) in Lobosporangium transversale.
